Organism: Hassallia byssoidea VB512170. Proteins placed by automatic annotation (unreviewed entries).

Sub-pathway: CDP-diacylglycerol from sn-glycerol 3-phosphate
Step 3 of 3: phosphatidate cytidylyltransferase (EC 2.7.7.41). Genes: PI95_027865 (A0A846HI16)
  a 1,2-diacyl-sn-glycero-3-phosphate + CTP + H(+) = a CDP-1,2-diacyl-sn-glycerol + diphosphate [RHEA:16229]

Pathway: CDP-diacylglycerol biosynthesis (phospholipid metabolism) in Hassallia byssoidea VB512170.
